Cell Envelope Biosynthesis in Actinopolyspora righensis DSM 45501
Subsystem of EMBL GEMs Actinopolyspora righensis DSM 45501, a genome-scale metabolic model of Actinopolyspora righensis DSM 45501. It holds 110 reactions and 48 genes.
The model file names no subsystems; reactions are grouped by the subsystem or pathway that their identifiers have in BiGG, VMH, KEGG or MetaCyc, so a group may be only a fragment of its pathway.

- Acetoacetyl-ACP + H+ + Nicotinamide adenine dinucleotide phosphate - reduced <=> (3R)-3-Hydroxyacyl-[acyl-carrier protein] + Nicotinamide adenine dinucleotide phosphate in the cytosol. 3-oxoacyl-[acyl-carrier-protein] reductase (n-C4:0) (EC 1.1.1.100), encoded by WP_092925065.1 or WP_092973548.1 or WP_092979685.1.
- (3R)-3-Hydroxyacyl-[acyl-carrier protein] => But-2-enoyl-[acyl-carrier protein] + H2O in the cytosol. 3-hydroxyacyl-[acyl-carrier-protein] dehydratase (n-C4:0) (EC 4.2.1.58), encoded by WP_092973307.1 or WP_092979660.1 or WP_092979830.1.
- But-2-enoyl-[acyl-carrier protein] + H+ + Nicotinamide adenine dinucleotide - reduced => Butyryl-ACP (n-C4:0ACP) + Nicotinamide adenine dinucleotide in the cytosol. Enoyl-[acyl-carrier-protein] reductase (NADH) (n-C4:0) (EC 2.3.1.-), encoded by WP_092980909.1.
- Butyryl-ACP (n-C4:0ACP) + H+ + Malonyl-[acyl-carrier protein] => 3-Oxohexanoyl-[acyl-carrier protein] + Acyl carrier protein + CO2 in the cytosol. 3-oxoacyl-[acyl-carrier-protein] synthase (n-C6:0) (EC 2.3.1.86), encoded by WP_092979657.1 or WP_092979658.1 or WP_092979662.1 or WP_092979663.1 or WP_092979664.1.
- 3-Oxohexanoyl-[acyl-carrier protein] + H+ + Nicotinamide adenine dinucleotide phosphate - reduced <=> (R)-3-Hydroxyhexanoyl-[acyl-carrier protein] + Nicotinamide adenine dinucleotide phosphate in the cytosol. 3-oxoacyl-[acyl-carrier-protein] reductase (n-C6:0) (EC 2.3.1.86), encoded by WP_092925065.1 or WP_092973548.1 or WP_092979685.1.
- (R)-3-Hydroxyhexanoyl-[acyl-carrier protein] => H2O + Trans-Hex-2-enoyl-[acyl-carrier protein] in the cytosol. 3-hydroxyacyl-[acyl-carrier-protein] dehydratase (n-C6:0) (EC 4.2.1.59), encoded by WP_092973307.1 or WP_092979660.1 or WP_092979830.1.
- H+ + Nicotinamide adenine dinucleotide - reduced + Trans-Hex-2-enoyl-[acyl-carrier protein] => Hexanoyl-ACP (n-C6:0ACP) + Nicotinamide adenine dinucleotide in the cytosol. Enoyl-[acyl-carrier-protein] reductase (NADH) (n-C6:0) (EC 2.3.1.-), encoded by WP_092980909.1.
- H+ + Hexanoyl-ACP (n-C6:0ACP) + Malonyl-[acyl-carrier protein] => 3-Oxooctanoyl-[acyl-carrier protein] + Acyl carrier protein + CO2 in the cytosol. 3-oxoacyl-[acyl-carrier-protein] synthase (n-C8:0) (EC 2.3.1.86), encoded by WP_092979657.1 or WP_092979658.1 or WP_092979662.1 or WP_092979663.1 or WP_092979664.1.
- 3-Oxooctanoyl-[acyl-carrier protein] + H+ + Nicotinamide adenine dinucleotide phosphate - reduced <=> (R)-3-Hydroxyoctanoyl-[acyl-carrier protein] + Nicotinamide adenine dinucleotide phosphate in the cytosol. 3-oxoacyl-[acyl-carrier-protein] reductase (n-C8:0) (EC 2.3.1.86), encoded by WP_092925065.1 or WP_092973548.1 or WP_092979685.1.
- (R)-3-Hydroxyoctanoyl-[acyl-carrier protein] => H2O + Trans-Oct-2-enoyl-[acyl-carrier protein] in the cytosol. 3-hydroxyacyl-[acyl-carrier-protein] dehydratase (n-C8:0) (EC 4.2.1.59), encoded by WP_092973307.1 or WP_092979660.1 or WP_092979830.1.
- H+ + Nicotinamide adenine dinucleotide - reduced + Trans-Oct-2-enoyl-[acyl-carrier protein] => Nicotinamide adenine dinucleotide + Octanoyl-ACP (n-C8:0ACP) in the cytosol. Enoyl-[acyl-carrier-protein] reductase (NADH) (n-C8:0) (EC 2.3.1.-), encoded by WP_092980909.1.
- H+ + Malonyl-[acyl-carrier protein] + Octanoyl-ACP (n-C8:0ACP) => 3-Oxodecanoyl-[acyl-carrier protein] + Acyl carrier protein + CO2 in the cytosol. 3-oxoacyl-[acyl-carrier-protein] synthase (n-C10:0) (EC 2.3.1.86), encoded by WP_092979657.1 or WP_092979658.1 or WP_092979662.1 or WP_092979663.1 or WP_092979664.1.
- 3-Oxodecanoyl-[acyl-carrier protein] + H+ + Nicotinamide adenine dinucleotide phosphate - reduced <=> (R)-3-Hydroxydecanoyl-[acyl-carrier protein] + Nicotinamide adenine dinucleotide phosphate in the cytosol. 3-oxoacyl-[acyl-carrier-protein] reductase (n-C10:0) (EC 2.3.1.86), encoded by WP_092925065.1 or WP_092973548.1 or WP_092979685.1.
- (R)-3-Hydroxydecanoyl-[acyl-carrier protein] => H2O + Trans-Dec-2-enoyl-[acyl-carrier protein] in the cytosol. 3-hydroxyacyl-[acyl-carrier-protein] dehydratase (n-C10:0) (EC 4.2.1.59), encoded by WP_092973307.1 or WP_092979660.1 or WP_092979830.1.
- H+ + Nicotinamide adenine dinucleotide - reduced + Trans-Dec-2-enoyl-[acyl-carrier protein] => Decanoyl-ACP (n-C10:0ACP) + Nicotinamide adenine dinucleotide in the cytosol. Enoyl-[acyl-carrier-protein] reductase (NADH) (n-C10:0) (EC 2.3.1.-), encoded by WP_092980909.1.
- Decanoyl-ACP (n-C10:0ACP) + H+ + Malonyl-[acyl-carrier protein] => 3-Oxododecanoyl-[acyl-carrier protein] + Acyl carrier protein + CO2 in the cytosol. 3-oxoacyl-[acyl-carrier-protein] synthase (n-C12:0) (EC 2.3.1.86), encoded by WP_092979657.1 or WP_092979658.1 or WP_092979662.1 or WP_092979663.1 or WP_092979664.1.
- 3-Oxododecanoyl-[acyl-carrier protein] + H+ + Nicotinamide adenine dinucleotide phosphate - reduced <=> (R)-3-Hydroxydodecanoyl-[acyl-carrier protein] + Nicotinamide adenine dinucleotide phosphate in the cytosol. 3-oxoacyl-[acyl-carrier-protein] reductase (n-C12:0) (EC 2.3.1.86), encoded by WP_092925065.1 or WP_092973548.1 or WP_092979685.1.
- (R)-3-Hydroxydodecanoyl-[acyl-carrier protein] => H2O + Trans-Dodec-2-enoyl-[acyl-carrier protein] in the cytosol. 3-hydroxyacyl-[acyl-carrier-protein] dehydratase (n-C12:0) (EC 4.2.1.59), encoded by WP_092973307.1 or WP_092979660.1 or WP_092979830.1.
- H+ + Nicotinamide adenine dinucleotide - reduced + Trans-Dodec-2-enoyl-[acyl-carrier protein] => Dodecanoyl-ACP (n-C12:0ACP) + Nicotinamide adenine dinucleotide in the cytosol. Enoyl-[acyl-carrier-protein] reductase (NADH) (n-C12:0) (EC 2.3.1.-), encoded by WP_092980909.1.
- Dodecanoyl-ACP (n-C12:0ACP) + H+ + Malonyl-[acyl-carrier protein] => 3-Oxotetradecanoyl-[acyl-carrier protein] + Acyl carrier protein + CO2 in the cytosol. 3-oxoacyl-[acyl-carrier-protein] synthase (n-C14:0) (EC 2.3.1.86), encoded by WP_092979657.1 or WP_092979658.1 or WP_092979662.1 or WP_092979663.1 or WP_092979664.1.
- 3-Oxotetradecanoyl-[acyl-carrier protein] + H+ + Nicotinamide adenine dinucleotide phosphate - reduced <=> (R)-3-Hydroxytetradecanoyl-[acyl-carrier protein] + Nicotinamide adenine dinucleotide phosphate in the cytosol. 3-oxoacyl-[acyl-carrier-protein] reductase (n-C14:0) (EC 2.3.1.86), encoded by WP_092925065.1 or WP_092973548.1 or WP_092979685.1.
- (R)-3-Hydroxytetradecanoyl-[acyl-carrier protein] => H2O + Trans-Tetradec-2-enoyl-[acyl-carrier protein] in the cytosol. 3-hydroxyacyl-[acyl-carrier-protein] dehydratase (n-C14:0) (EC 4.2.1.59), encoded by WP_092973307.1 or WP_092979660.1 or WP_092979830.1.
- H+ + Nicotinamide adenine dinucleotide - reduced + Trans-Tetradec-2-enoyl-[acyl-carrier protein] => Myristoyl-ACP (n-C14:0ACP) + Nicotinamide adenine dinucleotide in the cytosol. Enoyl-[acyl-carrier-protein] reductase (NADH) (n-C14:0) (EC 2.3.1.-), encoded by WP_092980909.1.
- H+ + Malonyl-[acyl-carrier protein] + Myristoyl-ACP (n-C14:0ACP) => 3-Oxohexadecanoyl-[acyl-carrier protein] + Acyl carrier protein + CO2 in the cytosol. 3-oxoacyl-[acyl-carrier-protein] synthase (n-C16:0) (EC 2.3.1.86), encoded by WP_092979657.1 or WP_092979658.1 or WP_092979662.1 or WP_092979663.1 or WP_092979664.1.
- 3-Oxohexadecanoyl-[acyl-carrier protein] + H+ + Nicotinamide adenine dinucleotide phosphate - reduced <=> R-3-hydroxypalmitoyl-[acyl-carrier protein] + Nicotinamide adenine dinucleotide phosphate in the cytosol. 3-oxoacyl-[acyl-carrier-protein] reductase (n-C16:0) (EC 2.3.1.86), encoded by WP_092925065.1 or WP_092973548.1 or WP_092979685.1.
- R-3-hydroxypalmitoyl-[acyl-carrier protein] => H2O + Trans-Hexadec-2-enoyl-[acyl-carrier protein] in the cytosol. 3-hydroxyacyl-[acyl-carrier-protein] dehydratase (n-C16:0) (EC 4.2.1.59), encoded by WP_092973307.1 or WP_092979660.1 or WP_092979830.1.
- H+ + Nicotinamide adenine dinucleotide - reduced + Trans-Hexadec-2-enoyl-[acyl-carrier protein] => Nicotinamide adenine dinucleotide + Palmitoyl-ACP (n-C16:0ACP) in the cytosol. Enoyl-[acyl-carrier-protein] reductase (NADH) (n-C16:0) (EC 1.3.1.9), encoded by WP_092980909.1.
- H+ + Malonyl-[acyl-carrier protein] + Palmitoyl-ACP (n-C16:0ACP) => 3-Oxooctadecanoyl-[acyl-carrier protein] + Acyl carrier protein + CO2 in the cytosol. 3-oxoacyl-[acyl-carrier-protein] synthase (n-C18:0) (EC 2.3.1.41), encoded by WP_092979657.1 or WP_092979658.1 or WP_092979662.1 or WP_092979663.1 or WP_092979664.1.
- 3-Oxooctadecanoyl-[acyl-carrier protein] + H+ + Nicotinamide adenine dinucleotide phosphate - reduced <=> (R)-3-Hydroxyoctadecanoyl-[acyl-carrier protein] + Nicotinamide adenine dinucleotide phosphate in the cytosol. 3-oxoacyl-[acyl-carrier-protein] reductase (n-C18:0) (EC 1.1.1.100), encoded by WP_092925065.1 or WP_092973548.1 or WP_092979685.1.
- (R)-3-Hydroxyoctadecanoyl-[acyl-carrier protein] => H2O + Trans-octadec-2-enoyl-[acyl-carrier protein] in the cytosol. 3-hydroxyacyl-[acyl-carrier-protein] dehydratase (n-C18:0) (EC 4.2.1.61), encoded by WP_092973307.1 or WP_092979660.1 or WP_092979830.1.
- H+ + Nicotinamide adenine dinucleotide - reduced + Trans-octadec-2-enoyl-[acyl-carrier protein] => Nicotinamide adenine dinucleotide + Octadecanoyl-ACP (n-C18:0ACP) in the cytosol. Enoyl-[acyl-carrier-protein] reductase (NADH) (n-C18:0) (EC 1.3.1.9), encoded by WP_092980909.1.
- Acyl carrier protein + ATP + Tetradecanoate (n-C14:0) => AMP + Myristoyl-ACP (n-C14:0ACP) + Diphosphate in the cytosol. Acyl-[acyl-carrier-protein] synthetase (n-C14:0) (EC 6.2.1.20), encoded by WP_092976299.1.
- Acyl carrier protein + ATP + Tetradecenoate (n-C14:1) => AMP + Diphosphate + Cis-tetradec-7-enoyl-[acyl-carrier protein] (n-C14:1) in the cytosol. Acyl-[acyl-carrier-protein] synthetase  (n-C14:1) (EC 6.2.1.20), encoded by WP_092976299.1.
- H+ + Malonyl-[acyl-carrier protein] + Cis-tetradec-7-enoyl-[acyl-carrier protein] (n-C14:1) => 3-oxo-cis-palm-9-eoyl-[acyl-carrier protein] + Acyl carrier protein + CO2 in the cytosol. 3-oxoacyl-[acyl-carrier-protein] synthase (n-C16:1) (EC 2.3.1.41), encoded by WP_092979662.1 or WP_092979664.1.
- 3-oxo-cis-palm-9-eoyl-[acyl-carrier protein] + H+ + Nicotinamide adenine dinucleotide phosphate - reduced => (R)-3-hydroxy-cis-palm-9-eoyl-[acyl-carrier protein] + Nicotinamide adenine dinucleotide phosphate in the cytosol. 3-oxoacyl-[acyl-carrier-protein] reductase (n-C16:1) (EC 1.1.1.100), encoded by WP_092925065.1 or WP_092973548.1 or WP_092979685.1.
- (R)-3-hydroxy-cis-palm-9-eoyl-[acyl-carrier protein] => H2O + Trans-3-cis-9-palmitoleoyl-[acyl-carrier protein] in the cytosol. 3-hydroxyacyl-[acyl-carrier-protein] dehydratase (n-C16:1) (EC 4.2.1.61), encoded by WP_092973307.1 or WP_092979660.1 or WP_092979830.1.
- H+ + Nicotinamide adenine dinucleotide - reduced + Trans-3-cis-9-palmitoleoyl-[acyl-carrier protein] => Cis-hexadec-9-enoyl-[acyl-carrier protein] (n-C16:1) + Nicotinamide adenine dinucleotide in the cytosol. Enoyl-[acyl-carrier-protein] reductase (NADH) (n-C16:1) (EC 1.3.1.9), encoded by WP_092980909.1.
- H+ + Cis-hexadec-9-enoyl-[acyl-carrier protein] (n-C16:1) + Malonyl-[acyl-carrier protein] => 3-oxo-cis-vacc-11-enoyl-[acyl-carrier protein] + Acyl carrier protein + CO2 in the cytosol. 3-oxoacyl-[acyl-carrier-protein] synthase (n-C18:1) (EC 2.3.1.179), encoded by WP_092979657.1 or WP_092979658.1 or WP_092979662.1 or WP_092979663.1 or WP_092979664.1.
- 3-oxo-cis-vacc-11-enoyl-[acyl-carrier protein] + H+ + Nicotinamide adenine dinucleotide phosphate - reduced => (R)-3-hydroxy-cis-vacc-11-enoyl-[acyl-carrier protein] + Nicotinamide adenine dinucleotide phosphate in the cytosol. 3-oxoacyl-[acyl-carrier-protein] reductase (n-C18:1) (EC 1.1.1.100), encoded by WP_092925065.1 or WP_092973548.1 or WP_092979685.1.
- (R)-3-hydroxy-cis-vacc-11-enoyl-[acyl-carrier protein] => H2O + Trans-3-cis-11-vacceoyl-[acyl-carrier protein] in the cytosol. 3-hydroxyacyl-[acyl-carrier-protein] dehydratase (n-C18:1) (EC 4.2.1.61), encoded by WP_092973307.1 or WP_092979660.1 or WP_092979830.1.
- H+ + Nicotinamide adenine dinucleotide - reduced + Trans-3-cis-11-vacceoyl-[acyl-carrier protein] => Nicotinamide adenine dinucleotide + Cis-octadec-11-enoyl-[acyl-carrier protein] (n-C18:1) in the cytosol. Enoyl-[acyl-carrier-protein] reductase (NADH) (n-C18:1) (EC 1.3.1.9), encoded by WP_092980909.1.
- Acyl carrier protein + ATP + Hexadecanoate (n-C16:0) => AMP + Palmitoyl-ACP (n-C16:0ACP) + Diphosphate in the cytosol. Acyl-[acyl-carrier-protein] synthetase  (n-C16:0) (EC 6.2.1.20), encoded by WP_092976299.1.
- Acyl carrier protein + ATP + Hexadecenoate (n-C16:1) => AMP + Cis-hexadec-9-enoyl-[acyl-carrier protein] (n-C16:1) + Diphosphate in the cytosol. Acyl-[acyl-carrier-protein] synthetase  (n-C16:1), encoded by WP_092976299.1.
- Acyl carrier protein + ATP + Octadecenoate (n-C18:1) => AMP + Cis-octadec-11-enoyl-[acyl-carrier protein] (n-C18:1) + Diphosphate in the cytosol. Acyl-[acyl-carrier-protein] synthetase  (n-C18:1), encoded by WP_092976299.1.
- Acyl carrier protein + ATP + Octadecanoate (n-C18:0) => AMP + Octadecanoyl-ACP (n-C18:0ACP) + Diphosphate in the cytosol. Acyl-[acyl-carrier-protein] synthetase  (n-C18:0) (EC 6.2.1.20), encoded by WP_092976299.1.
- Acyl carrier protein + ATP + Dodecanoate (n-C12:0) => AMP + Dodecanoyl-ACP (n-C12:0ACP) + Diphosphate in the cytosol. Acyl-[acyl-carrier-protein] synthetase  (n-C12:0) (EC 6.2.1.), encoded by WP_092976299.1.
- Acyl carrier protein + ATP + Decanoate (n-C10:0) => AMP + Decanoyl-ACP (n-C10:0ACP) + Diphosphate in the cytosol. Acyl-[acyl-carrier-protein] synthetase  (n-C10:0) (EC 6.2.1.20), encoded by WP_092976299.1.
- Acyl carrier protein + ATP + Octanoate (n-C8:0) => AMP + Octanoyl-ACP (n-C8:0ACP) + Diphosphate in the cytosol. Acyl-[acyl-carrier-protein] synthetase  (n-C8:0) (EC 6.2.1.), encoded by WP_092976299.1.
- Trans-Dec-2-enoyl-[acyl-carrier protein] <=> Cis-dec-3-enoyl-[acyl-carrier protein] (n-C10:1) in the cytosol. Trans-2-decenoyl-ACP isomerase, encoded by WP_092973307.1 or WP_092979830.1.
- Cis-dec-3-enoyl-[acyl-carrier protein] (n-C10:1) + H+ + Malonyl-[acyl-carrier protein] => 3-oxo-cis-dodec-5-enoyl-[acyl-carrier protein] + Acyl carrier protein + CO2 in the cytosol. 3-oxoacyl-[acyl-carrier-protein] synthase (n-C12:1) (EC 2.3.1.41), encoded by WP_092979662.1 or WP_092979664.1.
- 3-oxo-cis-dodec-5-enoyl-[acyl-carrier protein] + H+ + Nicotinamide adenine dinucleotide phosphate - reduced => (R)-3-hydroxy-cis-dodec-5-enoyl-[acyl-carrier protein] + Nicotinamide adenine dinucleotide phosphate in the cytosol. 3-oxoacyl-[acyl-carrier-protein] reductase (n-C12:1) (EC 1.1.1.100), encoded by WP_092925065.1 or WP_092973548.1 or WP_092979685.1.
- (R)-3-hydroxy-cis-dodec-5-enoyl-[acyl-carrier protein] => H2O + Trans-3-cis-5-dodecenoyl-[acyl-carrier protein] in the cytosol. 3-hydroxyacyl-[acyl-carrier-protein] dehydratase (n-C12:1) (EC 4.2.1.61), encoded by WP_092973307.1 or WP_092979660.1 or WP_092979830.1.
- H+ + Nicotinamide adenine dinucleotide - reduced + Trans-3-cis-5-dodecenoyl-[acyl-carrier protein] => Cis-dodec-5-enoyl-[acyl-carrier protein] (n-C12:1) + Nicotinamide adenine dinucleotide in the cytosol. Enoyl-[acyl-carrier-protein] reductase (NADH) (n-C12:1) (EC 1.3.1.9), encoded by WP_092980909.1.
- Cis-dodec-5-enoyl-[acyl-carrier protein] (n-C12:1) + H+ + Malonyl-[acyl-carrier protein] => 3-oxo-cis-myristol-7-eoyl-[acyl-carrier protein] + Acyl carrier protein + CO2 in the cytosol. 3-oxoacyl-[acyl-carrier-protein] synthase (n-C14:1) (EC 2.3.1.41), encoded by WP_092979662.1 or WP_092979664.1.
- 3-oxo-cis-myristol-7-eoyl-[acyl-carrier protein] + H+ + Nicotinamide adenine dinucleotide phosphate - reduced => (R)-3-hydroxy-cis-myristol-7-eoyl-[acyl-carrier protein] + Nicotinamide adenine dinucleotide phosphate in the cytosol. 3-oxoacyl-[acyl-carrier-protein] reductase (n-C14:1) (EC 1.1.1.100), encoded by WP_092925065.1 or WP_092973548.1 or WP_092979685.1.
- (R)-3-hydroxy-cis-myristol-7-eoyl-[acyl-carrier protein] => H2O + Trans-3-cis-7-myristoleoyl-[acyl-carrier protein] in the cytosol. 3-hydroxyacyl-[acyl-carrier-protein] dehydratase (n-C14:1) (EC 4.2.1.61), encoded by WP_092973307.1 or WP_092979660.1 or WP_092979830.1.
- H+ + Nicotinamide adenine dinucleotide - reduced + Trans-3-cis-7-myristoleoyl-[acyl-carrier protein] => Nicotinamide adenine dinucleotide + Cis-tetradec-7-enoyl-[acyl-carrier protein] (n-C14:1) in the cytosol. Enoyl-[acyl-carrier-protein] reductase (NADH) (n-C14:1) (EC 1.3.1.9), encoded by WP_092980909.1.
- 2 D-Alanine + ATP <=> ADP + D-Alanyl-D-alanine + H+ + Phosphate in the cytosol. D-alanine-D-alanine ligase (reversible) (EC 6.3.2.4), encoded by WP_092978157.1 or WP_092981324.1.
- D-Alanyl-D-alanine + ATP + UDP-N-acetylmuramoyl-L-alanyl-D-gamma-glutamyl-meso-2,6-diaminopimelate => ADP + H+ + Phosphate + UDP-N-acetylmuramoyl-L-alanyl-D-glutamyl-meso-2,6-diaminopimeloyl-D-alanyl-D-alanine in the cytosol. UDP-N-acetylmuramoyl-L-alanyl-D-glutamyl-meso-2,6-diaminopimeloyl-D-alanyl-D-alanine synthetase (EC 6.3.2.10), encoded by WP_092977607.1.
- Undecaprenyl phosphate + UDP-N-acetylmuramoyl-L-alanyl-D-glutamyl-meso-2,6-diaminopimeloyl-D-alanyl-D-alanine => Undecaprenyl-diphospho-N-acetylmuramoyl-L-alanyl-D-glutamyl-meso-2,6-diaminopimeloyl-D-alanyl-D-alanine + UMP in the cytosol. Phospho-N-acetylmuramoyl-pentapeptide-transferase (meso-2,6-diaminopimelate) (EC 2.7.8.13), encoded by WP_092977862.1.
- UDP-N-acetyl-D-glucosamine + Undecaprenyl-diphospho-N-acetylmuramoyl-L-alanyl-D-glutamyl-meso-2,6-diaminopimeloyl-D-alanyl-D-alanine => H+ + Undecaprenyl-diphospho-N-acetylmuramoyl-(N-acetylglucosamine)-L-ala-D-glu-meso-2,6-diaminopimeloyl-D-ala-D-ala + UDP in the cytosol. UDP-N-acetylglucosamine-N-acetylmuramyl-(pentapeptide)pyrophosphoryl-undecaprenol N-acetylglucosamine transferase (EC 2.4.1.227), encoded by WP_092977601.1 or WP_092980041.1.
- ATP [cytosol] + Coenzyme A [cytosol] + Decanoate (n-C10:0) [periplasm] + H+ [periplasm] => AMP [cytosol] + Decanoyl-CoA (n-C10:0CoA) [cytosol] + H+ [cytosol] + Diphosphate [cytosol]. Fatty-acid-CoA ligase (decanoate transport via vectoral Co-A coupling), encoded by WP_092972520.1 or WP_092974330.1 or WP_092977360.1.
- Decanoyl-CoA (n-C10:0CoA) + H2O => Coenzyme A + Decanoate (n-C10:0) + H+ in the cytosol. Fatty-acid-CoA thioesterase (decanoate) (EC 3.1.2.2), encoded by WP_092925057.1.
- ATP [cytosol] + Coenzyme A [cytosol] + Dodecanoate (n-C12:0) [periplasm] + H+ [periplasm] => AMP [cytosol] + Dodecanoyl-CoA (n-C12:0CoA) [cytosol] + H+ [cytosol] + Diphosphate [cytosol]. Fatty-acid-CoA ligase (dodecanoate transport via vectoral Co-A coupling), encoded by WP_092972520.1 or WP_092974330.1 or WP_092977360.1.
- Dodecanoyl-CoA (n-C12:0CoA) + H2O => Coenzyme A + Dodecanoate (n-C12:0) + H+ in the cytosol. Fatty-acid-CoA thioesterase (dodecanoate) (EC 3.1.2.2), encoded by WP_092925057.1.
- ATP [cytosol] + Coenzyme A [cytosol] + H+ [periplasm] + Tetradecanoate (n-C14:0) [periplasm] => AMP [cytosol] + H+ [cytosol] + Diphosphate [cytosol] + Tetradecanoyl-CoA (n-C14:0CoA) [cytosol]. Fatty-acid-CoA ligase (tetradecanoate transport via vectoral Co-A coupling), encoded by WP_092972520.1 or WP_092974330.1 or WP_092977360.1.
- H2O + Tetradecanoyl-CoA (n-C14:0CoA) => Coenzyme A + H+ + Tetradecanoate (n-C14:0) in the cytosol. Fatty-acid-CoA thioesterase (tetradecanoate) (EC 3.1.2.2), encoded by WP_092925057.1.
- ATP [cytosol] + Coenzyme A [cytosol] + H+ [periplasm] + Tetradecenoate (n-C14:1) [periplasm] => AMP [cytosol] + H+ [cytosol] + Diphosphate [cytosol] + Tetradecenoyl-CoA (n-C14:1CoA) [cytosol]. Fatty-acid-CoA ligase (tetradecenoate transport via vectoral Co-A coupling), encoded by WP_092972520.1 or WP_092974330.1 or WP_092977360.1.
- H2O + Tetradecenoyl-CoA (n-C14:1CoA) => Coenzyme A + H+ + Tetradecenoate (n-C14:1) in the cytosol. Fatty-acid-CoA thioesterase (tetradecenoate), encoded by WP_092925057.1.
- ATP [cytosol] + Coenzyme A [cytosol] + H+ [periplasm] + Hexadecanoate (n-C16:0) [periplasm] => AMP [cytosol] + H+ [cytosol] + Palmitoyl-CoA (n-C16:0CoA) [cytosol] + Diphosphate [cytosol]. Fatty-acid-CoA ligase (hexadecanoate transport via vectoral Co-A coupling), encoded by WP_092972520.1 or WP_092974330.1 or WP_092977360.1.
- H2O + Palmitoyl-CoA (n-C16:0CoA) => Coenzyme A + H+ + Hexadecanoate (n-C16:0) in the cytosol. Fatty-acid-CoA thioesterase (hexadecanoate) (EC 3.1.2.22), encoded by WP_092925057.1.
- ATP [cytosol] + Coenzyme A [cytosol] + H+ [periplasm] + Hexadecenoate (n-C16:1) [periplasm] => AMP [cytosol] + H+ [cytosol] + Hexadecenoyl-CoA (n-C16:1CoA) [cytosol] + Diphosphate [cytosol]. Fatty-acid-CoA ligase (hexadecenoate transport via vectoral Co-A coupling), encoded by WP_092972520.1 or WP_092974330.1 or WP_092977360.1.
- H2O + Hexadecenoyl-CoA (n-C16:1CoA) => Coenzyme A + H+ + Hexadecenoate (n-C16:1) in the cytosol. Fatty-acid-CoA thioesterase (hexadecenoate), encoded by WP_092925057.1.
- ATP [cytosol] + Coenzyme A [cytosol] + H+ [periplasm] + Octadecanoate (n-C18:0) [periplasm] => AMP [cytosol] + H+ [cytosol] + Diphosphate [cytosol] + Stearoyl-CoA (n-C18:0CoA) [cytosol]. Fatty-acid-CoA ligase (octadecanoate transport via vectoral Co-A coupling), encoded by WP_092972520.1 or WP_092974330.1 or WP_092977360.1.
- H2O + Stearoyl-CoA (n-C18:0CoA) => Coenzyme A + H+ + Octadecanoate (n-C18:0) in the cytosol. Fatty-acid-CoA thioesterase (octadecanoate) (EC 3.1.2.2), encoded by WP_092925057.1.
- ATP [cytosol] + Coenzyme A [cytosol] + H+ [periplasm] + Octadecenoate (n-C18:1) [periplasm] => AMP [cytosol] + H+ [cytosol] + Octadecenoyl-CoA (n-C18:1CoA) [cytosol] + Diphosphate [cytosol]. Fatty-acid-CoA ligase (octadecenoate transport via vectoral Co-A coupling), encoded by WP_092972520.1 or WP_092974330.1 or WP_092977360.1.
- H2O + Octadecenoyl-CoA (n-C18:1CoA) => Coenzyme A + H+ + Octadecenoate (n-C18:1) in the cytosol. Fatty-acid-CoA thioesterase (octadecenoate), encoded by WP_092925057.1.
- ATP [cytosol] + Coenzyme A [cytosol] + H+ [periplasm] + Hexanoate (n-C6:0) [periplasm] => AMP [cytosol] + H+ [cytosol] + Hexanoyl-CoA (n-C6:0CoA) [cytosol] + Diphosphate [cytosol]. Fatty-acid-CoA ligase (hexanoate transport via vectoral Co-A coupling), encoded by WP_092972520.1 or WP_092974330.1 or WP_092977360.1.
- H2O + Hexanoyl-CoA (n-C6:0CoA) => Coenzyme A + H+ + Hexanoate (n-C6:0) in the cytosol. Fatty-acid-CoA thioesterase (hexanoate), encoded by WP_092925057.1.
- ATP [cytosol] + Coenzyme A [cytosol] + H+ [periplasm] + Octanoate (n-C8:0) [periplasm] => AMP [cytosol] + H+ [cytosol] + Octanoyl-CoA (n-C8:0CoA) [cytosol] + Diphosphate [cytosol]. Fatty-acid-CoA ligase (octanoate transport via vectoral Co-A coupling), encoded by WP_092972520.1 or WP_092974330.1 or WP_092977360.1.
- H2O + Octanoyl-CoA (n-C8:0CoA) => Coenzyme A + H+ + Octanoate (n-C8:0) in the cytosol. Fatty-acid-CoA thioesterase (octanoate), encoded by WP_092925057.1.
- Acetyl-CoA + D-Glucosamine 1-phosphate => N-Acetyl-D-glucosamine 1-phosphate + Coenzyme A + H+ in the cytosol. Glucosamine-1-phosphate N-acetyltransferase (EC 2.3.1.157), encoded by WP_092979558.1.
- N-Acetyl-D-glucosamine 1-phosphate + H+ + UTP => Diphosphate + UDP-N-acetyl-D-glucosamine in the cytosol. UDP-N-acetylglucosamine diphosphorylase (EC 2.7.7.23), encoded by WP_092979558.1.
- Phosphoenolpyruvate + UDP-N-acetyl-D-glucosamine => Phosphate + UDP-N-acetyl-3-O-(1-carboxyvinyl)-D-glucosamine in the cytosol. UDP-N-acetylglucosamine 1-carboxyvinyltransferase (EC 2.5.1.7), encoded by WP_092975893.1.
- H+ + Nicotinamide adenine dinucleotide phosphate - reduced + UDP-N-acetyl-3-O-(1-carboxyvinyl)-D-glucosamine => Nicotinamide adenine dinucleotide phosphate + UDP-N-acetylmuramate in the cytosol. UDP-N-acetylenolpyruvoylglucosamine reductase (EC 1.3.1.98), encoded by WP_092977211.1.
- L-Alanine + ATP + UDP-N-acetylmuramate => ADP + H+ + Phosphate + UDP-N-acetylmuramoyl-L-alanine in the cytosol. UDP-N-acetylmuramoyl-L-alanine synthetase (EC 6.3.2.8), encoded by WP_092977599.1.
- ATP + D-Glutamate + UDP-N-acetylmuramoyl-L-alanine => ADP + H+ + Phosphate + UDP-N-acetylmuramoyl-L-alanyl-D-glutamate in the cytosol. UDP-N-acetylmuramoyl-L-alanyl-D-glutamate synthetase (EC 6.3.2.9), encoded by WP_092977605.1.
- Meso-2,6-Diaminoheptanedioate + ATP + UDP-N-acetylmuramoyl-L-alanyl-D-glutamate => ADP + H+ + Phosphate + UDP-N-acetylmuramoyl-L-alanyl-D-gamma-glutamyl-meso-2,6-diaminopimelate in the cytosol. UDP-N-acetylmuramoyl-L-alanyl-D-glutamyl-meso-2,6-diaminopimelate synthetase (EC 6.3.2.13), encoded by WP_092972605.1 or WP_092977609.1.
- CTP + D-Glucose 1-phosphate + H+ <=> Diphosphate + CDP-glucose in the cytosol. Alpha-D-glucose cytidylyltransferase (EC 2.7.7.33), no gene assigned.
- CDP-glucose => H2O + CDP-4-dehydro-6-deoxy-D-glucose in the cytosol. CDP glucose 4 6 dehydratase (EC 4.2.1.45), no gene assigned.
- H+ + Nicotinamide adenine dinucleotide - reduced + CDP-4-dehydro-6-deoxy-D-glucose => H2O + Nicotinamide adenine dinucleotide + CDP-4-dehydro-3-6-dideoxy-D-glucose in the cytosol. CDP 4 dehydro 6 deoxyglucose reductase, no gene assigned.
- H+ + Nicotinamide adenine dinucleotide - reduced + CDP-4-dehydro-3-6-dideoxy-D-glucose => Nicotinamide adenine dinucleotide + CDP-abequose in the cytosol. CDP abequose synthase, no gene assigned.
- CDP-abequose + Undecaprenyl diphosphate galactose-rhamnose-mannose => CDP + H+ + Undecaprenyl diphosphate galactose-rhamnose-mannose-abequose in the cytosol. Abequosyl transferase, no gene assigned.
- Acetyl-CoA + Undecaprenyl diphosphate galactose-rhamnose-mannose-abequose => Coenzyme A + Undecaprenyl diphosphate galactose-rhamnose-mannose-abequose-acetyl in the cytosol. O-antigen Acetyl-Transferase, no gene assigned.
- DTTP + D-Glucose 1-phosphate + H+ => DTDPglucose + Diphosphate in the cytosol. Glucose-1-phosphate thymidylyltransferase (EC 2.7.7.24), encoded by WP_092974472.1 or WP_092976630.1.
- DTDPglucose => DTDP-4-dehydro-6-deoxy-D-glucose + H2O in the cytosol. DTDPglucose 4,6-dehydratase (EC 4.2.1.46), encoded by WP_092974813.1 or WP_092977285.1 or WP_092977924.1.
- DTDP-4-dehydro-6-deoxy-D-glucose => DTDP-4-dehydro-6-deoxy-L-mannose in the cytosol. DTDP-4-dehydrorhamnose 3,5-epimerase (EC 5.1.3.13), encoded by WP_092981711.1.
- DTDP-4-dehydro-6-deoxy-L-mannose + H+ + Nicotinamide adenine dinucleotide phosphate - reduced => DTDP-L-rhamnose + Nicotinamide adenine dinucleotide phosphate in the cytosol. DTDP-4-dehydrorhamnose reductase (EC 1.1.1.133), encoded by WP_092974816.1.
- DTDP-L-rhamnose + Undecaprenyl diphosphate galactose => DTDP + H+ + Undecaprenyl diphosphate galactose-rhamnose in the cytosol. Rhamnosyl transferase, no gene assigned.
- GDP-D-mannose + Undecaprenyl diphosphate galactose-rhamnose => GDP + H+ + Undecaprenyl diphosphate galactose-rhamnose-mannose in the cytosol. Mannosyl transferase, no gene assigned.
- D-Glucose 1-phosphate + H+ + UTP => Diphosphate + UDPglucose in the cytosol. UTP-glucose-1-phosphate uridylyltransferase (irreversible) (EC 2.7.7.9), encoded by WP_092974524.1.
- H2O + 2 Nicotinamide adenine dinucleotide + UDPglucose => 3 H+ + 2 Nicotinamide adenine dinucleotide - reduced + UDP-D-glucuronate in the cytosol. UDPglucose 6-dehydrogenase (EC 1.1.1.22), encoded by WP_092977762.1.
- D-Fructose 6-phosphate + L-Glutamine => D-Glucosamine 6-phosphate + L-Glutamate in the cytosol. Glutamine-fructose-6-phosphate transaminase (EC 2.6.1.16), encoded by WP_092974025.1 or WP_092977191.1.
- D-Glucosamine 1-phosphate <=> D-Glucosamine 6-phosphate in the cytosol. Phosphoglucosamine mutase (EC 5.4.2.10), no gene assigned.
- D-Glutamate <=> L-Glutamate in the cytosol. Glutamate racemase (EC 5.1.1.3), encoded by WP_092978811.1.
- GDP + H+ + D-Mannose 1-phosphate => GDP-D-mannose + Phosphate in the cytosol. Mannose-1-phosphate guanylyltransferase (GDP) (EC 2.7.7.22), encoded by WP_092974841.1.
- GDP-D-mannose + H2O => GDP + H+ + D-Mannose in the cytosol. GDP-mannose mannosyl hydrolase, encoded by WP_092978923.1.
- H2O + 1D-myo-Inositol 1-phosphate => Myo-Inositol + Phosphate in the cytosol. Myo-inositol 1-phosphatase (EC 3.1.3.25), encoded by WP_092976674.1 or WP_092979145.1.
- H2O + Undecaprenyl diphosphate => H+ + Phosphate + Undecaprenyl phosphate in the cytosol. Undecaprenyl-diphosphatase, encoded by WP_092973562.1 or WP_092976153.1.
- 2 H+ + Undecaprenyl phosphate + UDPgalactose => UMP + Undecaprenyl diphosphate galactose in the cytosol. Undecaprenol-phosphate galactosephosphotransferase, no gene assigned.